Organism: Tianweitania populi. Proteins placed by automatic annotation (unreviewed entries).

Member: carnitine 3-dehydrogenase (EC 1.1.1.108). Genes: lcdH (GCM10016234_00040, A0A8J3DKK3)
  carnitine + NAD(+) = 3-dehydrocarnitine + NADH + H(+) [RHEA:19265]

Pathway: carnitine metabolism (amine and polyamine metabolism) in Tianweitania populi.
